One subsystem of phaeogem Hapterophycus canaliculatus MALE, a genome-scale metabolic model of Hapterophycus canaliculatus: 5 reactions and 34 genes.

1. FPGS
   a tetrahydrofolate + L-glutamate + ATP => a tetrahydrofolate + ADP + phosphate  (cytosol)
   Genes: (H_canaliculatus_M_contigs22719_1_2) or (H_canaliculatus_M_contigs149_3_1) or (H_canaliculatus_M_contigs6730_1_1) or (H_canaliculatus_M_contigs600_1_1) or (H_canaliculatus_M_contigs39965_1_1) or (H_canaliculatus_M_contigs48175_1_1) or (H_canaliculatus_M_contigs600_1_1 and H_canaliculatus_M_contigs21778_1_5) or (H_canaliculatus_M_contigs56638_1_1) or (H_canaliculatus_M_contigs21778_1_5) or (H_canaliculatus_M_contigs70453_1_1) or (H_canaliculatus_M_contigs8548_1_1) or (H_canaliculatus_M_contigs38417_1_1) or (H_canaliculatus_M_contigs39965_1_1 and H_canaliculatus_M_contigs38417_1_1) or (H_canaliculatus_M_contigs6730_1_1 and H_canaliculatus_M_contigs3343_3_1) or (H_canaliculatus_M_contigs22719_1_2 and H_canaliculatus_M_contigs6730_1_1 and H_canaliculatus_M_contigs3343_3_1) or (H_canaliculatus_M_contigs22719_1_2 and H_canaliculatus_M_contigs6810_1_2 and H_canaliculatus_M_contigs3343_3_1 and H_canaliculatus_M_contigs6730_1_1) or (H_canaliculatus_M_contigs3343_3_1) or (H_canaliculatus_M_contigs26008_2_1)

2. Formate:tetrahydrofolate ligase (ADP-forming)
   a tetrahydrofolate + ATP + formate => an N10-formyltetrahydrofolate + ADP + phosphate  (cytosol)
   Genes: (H_canaliculatus_M_contigs14506_1_1) or (H_canaliculatus_M_contigs33576_1_1 and H_canaliculatus_M_contigs73899_1_1 and H_canaliculatus_M_contigs18721_1_1 and H_canaliculatus_M_contigs48485_1_1) or (H_canaliculatus_M_contigs33061_1_1) or (H_canaliculatus_M_contigs36413_1_1) or (H_canaliculatus_M_contigs67327_1_1 and H_canaliculatus_M_contigs25936_1_1) or (H_canaliculatus_M_contigs48485_1_1) or (H_canaliculatus_M_contigs33576_1_1 and H_canaliculatus_M_contigs18721_1_1) or (H_canaliculatus_M_contigs25936_1_1) or (H_canaliculatus_M_contigs57343_1_1 and H_canaliculatus_M_contigs73174_1_1 and H_canaliculatus_M_contigs4762_1_1 and H_canaliculatus_M_contigs67681_1_1) or (H_canaliculatus_M_contigs33576_1_1 and H_canaliculatus_M_contigs73899_1_1 and H_canaliculatus_M_contigs36413_1_1 and H_canaliculatus_M_contigs18721_1_1 and H_canaliculatus_M_contigs67327_1_1 and H_canaliculatus_M_contigs48485_1_1 and H_canaliculatus_M_contigs33061_1_1 and H_canaliculatus_M_contigs25936_1_1) or (H_canaliculatus_M_contigs57343_1_1) or (H_canaliculatus_M_contigs73174_1_1)

3. FORMYLTHFGLUSYNTH-RXN
   an N10-formyltetrahydrofolate + L-glutamate + ATP => an N10-formyltetrahydrofolate + ADP + phosphate  (cytosol)
   Genes: (H_canaliculatus_M_contigs21778_1_5) or (H_canaliculatus_M_contigs149_3_1) or (H_canaliculatus_M_contigs39965_1_1 and H_canaliculatus_M_contigs38417_1_1) or (H_canaliculatus_M_contigs22719_1_2) or (H_canaliculatus_M_contigs56638_1_1) or (H_canaliculatus_M_contigs600_1_1) or (H_canaliculatus_M_contigs6730_1_1) or (H_canaliculatus_M_contigs39965_1_1) or (H_canaliculatus_M_contigs3343_3_1) or (H_canaliculatus_M_contigs26008_2_1) or (H_canaliculatus_M_contigs70453_1_1) or (H_canaliculatus_M_contigs600_1_1 and H_canaliculatus_M_contigs21778_1_5) or (H_canaliculatus_M_contigs48175_1_1) or (H_canaliculatus_M_contigs8548_1_1) or (H_canaliculatus_M_contigs38417_1_1) or (H_canaliculatus_M_contigs22719_1_2 and H_canaliculatus_M_contigs6730_1_1 and H_canaliculatus_M_contigs3343_3_1) or (H_canaliculatus_M_contigs6730_1_1 and H_canaliculatus_M_contigs3343_3_1) or (H_canaliculatus_M_contigs22719_1_2 and H_canaliculatus_M_contigs6810_1_2 and H_canaliculatus_M_contigs3343_3_1 and H_canaliculatus_M_contigs6730_1_1)

4. 5,10-Methylenetetrahydrofolate:glycine hydroxymethyltransferase
   L-serine + a tetrahydrofolate <=> glycine + a 5,10-methylenetetrahydrofolate + H2O  (cytosol)
   Genes: (H_canaliculatus_M_contigs41899_1_1 and H_canaliculatus_M_contigs27401_1_1 and H_canaliculatus_M_contigs43531_1_1) or (H_canaliculatus_M_contigs837_1_1) or (H_canaliculatus_M_contigs16017_1_1) or (H_canaliculatus_M_contigs46773_1_1) or (H_canaliculatus_M_contigs41899_1_1) or (H_canaliculatus_M_contigs27401_1_1 and H_canaliculatus_M_contigs43531_1_1) or (H_canaliculatus_M_contigs50454_1_2 and H_canaliculatus_M_contigs16017_1_1 and H_canaliculatus_M_contigs46773_1_1) or (H_canaliculatus_M_contigs50454_1_2 and H_canaliculatus_M_contigs46773_1_1) or (H_canaliculatus_M_contigs50454_1_2) or (H_canaliculatus_M_contigs837_1_1 and H_canaliculatus_M_contigs50454_1_2 and H_canaliculatus_M_contigs16017_1_1 and H_canaliculatus_M_contigs46773_1_1) or (H_canaliculatus_M_contigs43531_1_1)

5. RXN0-2921
   a 5,10-methylenetetrahydrofolate + L-glutamate + ATP => a 5,10-methylenetetrahydrofolate + ADP + phosphate  (cytosol)
   Genes: (H_canaliculatus_M_contigs22719_1_2) or (H_canaliculatus_M_contigs21778_1_5) or (H_canaliculatus_M_contigs149_3_1) or (H_canaliculatus_M_contigs39965_1_1) or (H_canaliculatus_M_contigs6730_1_1) or (H_canaliculatus_M_contigs39965_1_1 and H_canaliculatus_M_contigs38417_1_1) or (H_canaliculatus_M_contigs600_1_1 and H_canaliculatus_M_contigs21778_1_5) or (H_canaliculatus_M_contigs6730_1_1 and H_canaliculatus_M_contigs3343_3_1) or (H_canaliculatus_M_contigs38417_1_1) or (H_canaliculatus_M_contigs56638_1_1) or (H_canaliculatus_M_contigs600_1_1) or (H_canaliculatus_M_contigs26008_2_1) or (H_canaliculatus_M_contigs3343_3_1) or (H_canaliculatus_M_contigs70453_1_1) or (H_canaliculatus_M_contigs22719_1_2 and H_canaliculatus_M_contigs6730_1_1 and H_canaliculatus_M_contigs3343_3_1) or (H_canaliculatus_M_contigs22719_1_2 and H_canaliculatus_M_contigs6810_1_2 and H_canaliculatus_M_contigs3343_3_1 and H_canaliculatus_M_contigs6730_1_1) or (H_canaliculatus_M_contigs48175_1_1) or (H_canaliculatus_M_contigs8548_1_1)

Subsystem: folate polyglutamylation